Organism: Phocaeicola coprophilus DSM 18228 = JCM 13818. Proteins placed by automatic annotation (unreviewed entries).

Sub-pathway: dUMP from dCTP (dUTP route)
Step 2 of 2: dUTP diphosphatase (EC 3.6.1.23). Genes: dut (BACCOPRO_01905, S0F8E8)
  dUTP + H2O = dUMP + diphosphate + H(+) [RHEA:10248]

Pathway: dUMP biosynthesis (pyrimidine metabolism) in Phocaeicola coprophilus DSM 18228 = JCM 13818.
